EMBL GEMs Lyngbya aestuarii BL J: Pentose phosphate pathway
Organism: Lyngbya aestuarii BL J
12 reactions and 14 genes.
The model file names no subsystems; reactions are grouped by the subsystem or pathway that their identifiers have in BiGG, VMH, KEGG or MetaCyc, so a group may be only a fragment of its pathway.

reaction | equation | compartment | EC | gene rule | PMID
G6PBDH: Beta-D-Glucose-6-phosphate NADP+ 1-oxoreductase | Nicotinamide adenine dinucleotide phosphate + Beta D glucose 6 phosphate => 6-phospho-D-glucono-1,5-lactone + H+ + Nicotinamide adenine dinucleotide phosphate - reduced | cytosol | 1.1.1.49 | WP_023067862.1 | -
G6PDH2r: Glucose 6-phosphate dehydrogenase | D-Glucose 6-phosphate + Nicotinamide adenine dinucleotide phosphate <=> 6-phospho-D-glucono-1,5-lactone + H+ + Nicotinamide adenine dinucleotide phosphate - reduced | cytosol | 1.1.1.49 | WP_023067862.1 | -
PGL: 6-phosphogluconolactonase | 6-phospho-D-glucono-1,5-lactone + H2O => 6-Phospho-D-gluconate + H+ | cytosol | 3.1.1.31 | WP_023067867.1 | -
GND: Phosphogluconate dehydrogenase | 6-Phospho-D-gluconate + Nicotinamide adenine dinucleotide phosphate => CO2 + Nicotinamide adenine dinucleotide phosphate - reduced + D-Ribulose 5-phosphate | cytosol | 1.1.1.44 | WP_023066473.1 | -
RPE: Ribulose 5-phosphate 3-epimerase | D-Ribulose 5-phosphate <=> D-Xylulose 5-phosphate | cytosol | 5.1.3.1 | WP_023063873.1 | -
TKT1: Transketolase | Alpha-D-Ribose 5-phosphate + D-Xylulose 5-phosphate <=> Glyceraldehyde 3-phosphate + Sedoheptulose 7-phosphate | cytosol | 2.2.1.1 | WP_023064426.1 or WP_023067697.1 | -
TALA: Transaldolase | Glyceraldehyde 3-phosphate + Sedoheptulose 7-phosphate <=> D-Erythrose 4-phosphate + D-Fructose 6-phosphate | cytosol | 2.2.1.2 | WP_023067866.1 or WP_023068130.1 or WP_023068551.1 | -
FBA3: Sedoheptulose 1,7-bisphosphate D-glyceraldehyde-3-phosphate-lyase | Sedoheptulose 1,7-bisphosphate <=> Dihydroxyacetone phosphate + D-Erythrose 4-phosphate | cytosol | 4.1.2.13 | WP_023066460.1 | -
TKT2: Transketolase | D-Erythrose 4-phosphate + D-Xylulose 5-phosphate <=> D-Fructose 6-phosphate + Glyceraldehyde 3-phosphate | cytosol | 2.2.1.1 | WP_023064426.1 or WP_023067697.1 | -
PFK_3: Phosphofructokinase (s7p) | ATP + Sedoheptulose 7-phosphate => ADP + H+ + Sedoheptulose 1,7-bisphosphate | cytosol | 2.7.1.11 | WP_023067220.1 | -
SBP: Sedoheptulose-bisphosphatase | H2O + Sedoheptulose 1,7-bisphosphate => Phosphate + Sedoheptulose 7-phosphate | cytosol | 3.1.3.37 | WP_023065662.1 or WP_023067841.1 | -
RPI: Ribose-5-phosphate isomerase | Alpha-D-Ribose 5-phosphate <=> D-Ribulose 5-phosphate | cytosol | 5.3.1.6 | WP_023065110.1 | -

Genes: WP_023066460.1, WP_023067862.1, WP_023066473.1, WP_023067220.1, WP_023067867.1, WP_023063873.1, WP_023065110.1, WP_023065662.1, WP_023067841.1, WP_023067866.1, WP_023068130.1, WP_023068551.1, WP_023064426.1, WP_023067697.1